L-valine biosynthesis in Brachybacterium muris UCD-AY4

Class: Amino-acid biosynthesis. Proteins placed by automatic annotation (unreviewed entries).

Sub-pathway: L-valine from pyruvate
Step 1 of 4: acetolactate synthase (EC 2.2.1.6). Genes: D641_0114210 (A0A022KTR4), D641_0114215 (A0A022KXS5)
  2 pyruvate + H(+) = (2S)-2-acetolactate + CO2 [RHEA:25249]
Step 2 of 4: ketol-acid reductoisomerase (NADP(+)) (EC 1.1.1.86); ketol-acid reductoisomerase [NAD(P)(+)] (EC 1.1.1.383). Genes: ilvC (D641_0114205, A0A022KVG9)
  (2R)-2,3-dihydroxy-3-methylbutanoate + NADP(+) = (2S)-2-acetolactate + NADPH + H(+) [RHEA:22068]
  (2R,3R)-2,3-dihydroxy-3-methylpentanoate + NADP(+) = (S)-2-ethyl-2-hydroxy-3-oxobutanoate + NADPH + H(+) [RHEA:13493]
Step 3 of 4: dihydroxy-acid dehydratase (EC 4.2.1.9). Genes: ilvD (D641_0114240, A0A022KTR8)
  (2R,3R)-2,3-dihydroxy-3-methylpentanoate = (S)-3-methyl-2-oxopentanoate + H2O [RHEA:27694]
  (2R)-2,3-dihydroxy-3-methylbutanoate = 3-methyl-2-oxobutanoate + H2O [RHEA:24809]
Step 4 of 4: branched-chain-amino-acid transaminase (EC 2.6.1.42). Genes: D641_0114185 (A0A022KTQ9)
  L-leucine + 2-oxoglutarate = 4-methyl-2-oxopentanoate + L-glutamate [RHEA:18321]
  L-valine + 2-oxoglutarate = 3-methyl-2-oxobutanoate + L-glutamate [RHEA:24813]
  L-isoleucine + 2-oxoglutarate = (S)-3-methyl-2-oxopentanoate + L-glutamate [RHEA:24801]
